Organism: Oceanospirillum linum. Proteins placed by automatic annotation (unreviewed entries).

Sub-pathway: (S)-tetrahydrodipicolinate from L-aspartate
Step 1 of 4: aspartate kinase (EC 2.7.2.4). Genes: BTA35_0208235 (A0A1T1HC66)
  L-aspartate + ATP = 4-phospho-L-aspartate + ADP [RHEA:23776]
Step 2 of 4: aspartate-semialdehyde dehydrogenase (EC 1.2.1.11). Genes: asd (BTA35_0201940, A0A1T1HER6)
  L-aspartate 4-semialdehyde + phosphate + NADP(+) = 4-phospho-L-aspartate + NADPH + H(+) [RHEA:24284]
Step 3 of 4: 4-hydroxy-tetrahydrodipicolinate synthase (EC 4.3.3.7). Genes: dapA (BTA35_0213040, A0A1T1H986)
  L-aspartate 4-semialdehyde + pyruvate = (2S,4S)-4-hydroxy-2,3,4,5-tetrahydrodipicolinate + H2O + H(+) [RHEA:34171]
Step 4 of 4: 4-hydroxy-tetrahydrodipicolinate reductase (EC 1.17.1.8). Genes: dapB (BTA35_0214665, A0A1T1H8S8)
  (S)-2,3,4,5-tetrahydrodipicolinate + NAD(+) + H2O = (2S,4S)-4-hydroxy-2,3,4,5-tetrahydrodipicolinate + NADH + H(+) [RHEA:35323]
  (S)-2,3,4,5-tetrahydrodipicolinate + NADP(+) + H2O = (2S,4S)-4-hydroxy-2,3,4,5-tetrahydrodipicolinate + NADPH + H(+) [RHEA:35331]

Sub-pathway: LL-2,6-diaminopimelate from (S)-tetrahydrodipicolinate (succinylase route)
Step 1 of 3: 2,3,4,5-tetrahydropyridine-2,6-dicarboxylate N-succinyltransferase (EC 2.3.1.117). Genes: dapD (BTA35_0203950, A0A1T1HFZ9)
  (S)-2,3,4,5-tetrahydrodipicolinate + succinyl-CoA + H2O = (S)-2-succinylamino-6-oxoheptanedioate + CoA [RHEA:17325]
Step 3 of 3: succinyl-diaminopimelate desuccinylase (EC 3.5.1.18). Genes: dapE (BTA35_0203960, A0A1T1HFM9)
  N-succinyl-(2S,6S)-2,6-diaminopimelate + H2O = (2S,6S)-2,6-diaminopimelate + succinate [RHEA:22608]

Sub-pathway: DL-2,6-diaminopimelate from LL-2,6-diaminopimelate
Step 1 of 1: diaminopimelate epimerase (EC 5.1.1.7). Genes: dapF (BTA35_0209905, A0A1T1HBT8)
  (2S,6S)-2,6-diaminopimelate = meso-2,6-diaminopimelate [RHEA:15393]

Sub-pathway: L-lysine from DL-2,6-diaminopimelate
Step 1 of 1: diaminopimelate decarboxylase (EC 4.1.1.20). Genes: lysA (BTA35_0209910, A0A1T1HCA0)
  meso-2,6-diaminopimelate + H(+) = L-lysine + CO2 [RHEA:15101]

Pathway: L-lysine biosynthesis via DAP pathway (amino-acid biosynthesis) in Oceanospirillum linum.
